Pathway: RNA polymerase - Candidatus Contubernalis alkaliaceticus
KEGG pathway calk03020
Organism: Candidatus Contubernalis alkaliaceticus (Prokaryotes > Bacteria > other Bacillota > Contubernalis)
Derived from the reference map by orthology, which does not show that the pathway is active here.
Class: Genetic Information Processing > Transcription

Genes:
- rpoB (HUE98_01845): DNA-directed RNA polymerase subunit beta [K03043; EC 2.7.7.6]
- rpoC (HUE98_01850): DNA-directed RNA polymerase subunit beta' [K03046; EC 2.7.7.6]
- HUE98_02025: DNA-directed RNA polymerase subunit alpha [K03040; EC 2.7.7.6]
- HUE98_12200: DNA-directed RNA polymerase subunit omega [K03060; EC 2.7.7.6]
